Organism: Fragaria vesca subsp. Vesca
Source: Fvesca_vescaCyc enzyme list, placed on PMN pathways by enzyme name (computationally predicted pathway/genome database)

Reaction steps:
1. butan-1-ol + acetyl-CoA => butyl acetate + coenzyme A (EC 2.3.1.84)
   enzyme: butanol acetyltransferase, encoded by FvH4_2g39380, FvH4_7g24780
2. benzyl alcohol + benzoyl-CoA => benzyl benzoate + coenzyme A (EC 2.3.1.196)
   enzyme: benzoyl-CoA:benzyl alcohol benzoyltransferase, encoded by FvH4_2g15380, FvH4_3g40890, FvH4_5g24273, FvH4_6g05391, FvH4_6g05392, FvH4_2g12510
3. benzoyl-CoA + butan-1-ol => butyl benzoate + coenzyme A (EC 2.3.1.84)
   no enzyme is linked to this step in the database
4. propanoyl-CoA + butan-1-ol => butyl propanoate + coenzyme A (EC 2.3.1.84)
   enzyme: propanoyl-CoA:butanol O-propanoyltransferase, encoded by FvH4_2g39380, FvH4_7g24780
5. acetyl-CoA + propan-1-ol => propyl acetate + coenzyme A (EC 2.3.1.84)
   enzyme: acetyl-CoA:propanol O-acetyltransferase, encoded by FvH4_2g39380, FvH4_7g24780
6. propanoyl-CoA + ethanol => ethyl propanoate + coenzyme A (EC 2.3.1.84)
   enzyme: propanoyl-CoA:ethanol O-propanoyltransferase, encoded by FvH4_2g39380, FvH4_7g24780
7. benzoyl-CoA + propan-1-ol => propyl benzoate + coenzyme A (EC 2.3.1.84)
   no enzyme is linked to this step in the database

Genes (8): FvH4_2g39380, FvH4_7g24780, FvH4_2g15380, FvH4_3g40890, FvH4_5g24273, FvH4_6g05391, FvH4_6g05392, FvH4_2g12510

The pathway described above is: volatile esters biosynthesis (during fruit ripening)

Identifier: PWY-6801
Synonyms: ethylene-stimulated fruit ester biosynthesis
Pathway class: Metabolic Clusters; Phenylpropanoid Derivative Biosynthesis
Expected taxonomic range: Viridiplantae
Expected taxonomic range: Viridiplantae
References: PMID 21450321, 9177311, 20189207

Summary (from the reference record of this pathway):
The plant hormone ethylene plays an important role in the fruit ripening stages of climacteric fruits. It triggers the formation of complex sets of flavor and aroma volatiles at specific stages of fruit ripening [PMID 9177311]. In kiwi fruits, volatile esters are formed by the action of acyltransferases belonging to BAHD (benzyl alcohol-acetyl-, anthocyanin-O-hydroxy-cinnamoyl-, anthranilate-N-hydroxycinnamoyl/benzoyl-, deacetyl-vindoline) superfamily. The BAHD proteins use Coenzyme A (CoA)-thioesters as acyl donors, and one sub group of alcohol acyltransferases produce volatile esters that are associated with fruity aroma. The alcohol acylation of ripening specific acyltransferases was molecularly analyzed [PMID 21450321]. The fruit ester profiles of the kiwifruit cultivars reach peak levels at the soft end of their eating firmness stage [PMID 9177311]. Methylsulfanyl alkanoate and benzoate esters are part of the volatile profiles of kiwifruit [PMID 20189207]. ethanol is the major alcohol detected in kiwi cultivars and nearly 50% of volatile esters are ethyl esters. About this pathway The changes of volatile profiles in response to ethylene is well researched, and the above pathway documents the volatile ester formation during specific fruit ripening stages. The substrate preferences of the alcohol acyltransferase (AAT) was analyzed and found to be variable in the AAT transcripts of kiwifruit. AT16 possessed benzoyl-CoA:alcohol O-acyltransferase activity and AT9 has an acetyl-CoA:alcohol O-acyltransferase activity. Although ethanol is the main alcohol in ripe kiwifruit, AT16 and AT9 were more reactive with n-butanol as compared to ethanol [PMID 21450321].
